LOC106298333 targets
Brassica oleracea, PlantRegMap

Product: transcription factor MYB39-like
Method: promoter motif matches that lie in conserved elements or pass the FunTFBS conservation filter

Targets with a functional binding site (FunTFBS) (40):
LOC106294072 LOC106310333 LOC106341949 LOC106300836 LOC106305191 LOC106341995 LOC106317930 LOC106295878 LOC106316883 LOC106340919 LOC106297636 LOC106327288 LOC106336869 LOC106332153 LOC106295555 LOC106300774 LOC106332281 LOC106307643 LOC106324602 LOC106320802 LOC106326961 LOC106307843 LOC106317317 LOC106308200 LOC106326967
LOC106336145 LOC106326307 LOC106318744 LOC106292622 LOC106312488 LOC106305116 LOC106309860 LOC106339603 LOC106336092 LOC106311519 LOC106322929 LOC106317940 LOC106333180 LOC106297351 LOC106309271

Targets with a motif in a conserved element (217):
LOC106292544, LOC106292806, LOC106292925, LOC106293122, LOC106293169, LOC106293382, LOC106293442, LOC106293492, LOC106293820, LOC106294417, LOC106294739, LOC106294749, LOC106294752, LOC106294908, LOC106294953, LOC106295042, LOC106295713, LOC106295924, LOC106296097, LOC106296377, LOC106296556, LOC106297490, LOC106298096, LOC106298458, LOC106298967,
LOC106299095, LOC106299639, LOC106299797, LOC106299949, LOC106299978, LOC106299980, LOC106300079, LOC106300449, LOC106300544, LOC106300671, LOC106300691, LOC106301112, LOC106301255, LOC106301458, LOC106301466, LOC106302058, LOC106302116, LOC106302564, LOC106302724, LOC106303469, LOC106303498, LOC106303729, LOC106303824, LOC106303891, LOC106304471,
LOC106304611, LOC106305593, LOC106305636, LOC106305817, LOC106306155, LOC106306364, LOC106306403, LOC106306745, LOC106306844, LOC106307058, LOC106307445, LOC106307527, LOC106307570, LOC106307776, LOC106307830, LOC106307865, LOC106307928, LOC106308131, LOC106308139, LOC106308345, LOC106309369, LOC106309515, LOC106309710, LOC106310015, LOC106310135,
LOC106310346, LOC106310391, LOC106310856, LOC106311170, LOC106311693, LOC106311741, LOC106312081, LOC106312146, LOC106312248, LOC106312252, LOC106312328, LOC106312381, LOC106312561, LOC106312605, LOC106312653, LOC106312660, LOC106312795, LOC106312865, LOC106313594, LOC106313638, LOC106313783, LOC106314285, LOC106315318, LOC106316094, LOC106316179,
LOC106316233, LOC106316248, LOC106316393, LOC106316894, LOC106317141, LOC106317396, LOC106317559, LOC106317965, LOC106318078, LOC106318154, LOC106318179, LOC106318220, LOC106318312, LOC106318481, LOC106318512, LOC106318525, LOC106318526, LOC106318624, LOC106318686, LOC106318882, LOC106319096, LOC106319222, LOC106319229, LOC106319389, LOC106319499,
LOC106320733, LOC106320876, LOC106320877, LOC106320878, LOC106321004, LOC106321006, LOC106321488, LOC106321764, LOC106322364, LOC106322601, LOC106323157, LOC106324793, LOC106324844, LOC106324913, LOC106325512, LOC106325591, LOC106325607, LOC106326014, LOC106326216, LOC106326342, LOC106326579, LOC106326686, LOC106326930, LOC106326953, LOC106326997,
LOC106327191, LOC106327495, LOC106327709, LOC106327810, LOC106328121, LOC106328320, LOC106328321, LOC106328542, LOC106328845, LOC106329203, LOC106329815, LOC106331042, LOC106331258, LOC106331375, LOC106331593, LOC106331890, LOC106332387, LOC106332974, LOC106333164, LOC106334942, LOC106335282, LOC106335494, LOC106335671, LOC106335937, LOC106336008,
LOC106336562, LOC106336565, LOC106336900, LOC106337048, LOC106337081, LOC106337232, LOC106337354, LOC106339249, LOC106339284, LOC106339285, LOC106339501, LOC106339573, LOC106339809, LOC106340573, LOC106340774, LOC106340818, LOC106340870, LOC106340881, LOC106341747, LOC106341977, LOC106341990, LOC106342010, LOC106342153, LOC106342166, LOC106342167,
LOC106342231, LOC106342432, LOC106342504, LOC106342634, LOC106343072, LOC106343366, LOC106343389, LOC106343398, LOC106343473, LOC106343493, LOC106343503, LOC106343920, LOC106343926, LOC106344098, LOC106344835, TRNAD-GUC, TRNAP-AGG
